Organism: Avicennia marina
Source: MapMan bin assignment (PLAZA 5.0)

P-coumaroyl-CoA biosynthesis (19):
MSTRG.18008, MSTRG.18865, MSTRG.6064, MSTRG.26703, MSTRG.6208, MSTRG.10, MSTRG.4651, MSTRG.9567, MSTRG.9166, MSTRG.12712, MSTRG.22701, MSTRG.17919, MSTRG.20948, MSTRG.11211, MSTRG.8554, MSTRG.19700, MSTRG.5746, MSTRG.11088, MSTRG.21256

Flavonoid biosynthesis (42):
MSTRG.12850, MSTRG.13471, MSTRG.13804, MSTRG.1465, MSTRG.15010, MSTRG.15011, MSTRG.16725, MSTRG.16727, MSTRG.17198, MSTRG.172, MSTRG.17544, MSTRG.18379, MSTRG.19695, MSTRG.20172, MSTRG.20751, MSTRG.21179, MSTRG.21607, MSTRG.21948, MSTRG.21951, MSTRG.23242, MSTRG.2405, MSTRG.24749, MSTRG.25249, MSTRG.26972, MSTRG.28189,
MSTRG.28290, MSTRG.346, MSTRG.4015, MSTRG.4210, MSTRG.4453, MSTRG.4889, MSTRG.5350, MSTRG.6108, MSTRG.6716, MSTRG.6738, MSTRG.7315, MSTRG.7316, MSTRG.7910, MSTRG.8605, MSTRG.944, MSTRG.9831, MSTRG.9833

Coumarin biosynthesis (1):
MSTRG.18869

MapMan bin: Secondary metabolism > phenolics
Identifier: 9.2
Parent bin: Secondary metabolism
Child terms with annotated genes: Secondary metabolism > phenolics > p-coumaroyl-CoA biosynthesis (19); Secondary metabolism > phenolics > flavonoid biosynthesis (42); Secondary metabolism > phenolics > coumarin biosynthesis (1)
